MapMan bin: Cell wall organisation > cellulose > cellulose synthase complex (CSC) > microtubule-dependent CSC insertion
Species: Zostera marina
Database: MapMan bin assignment (PLAZA 5.0)
Identifier: 21.1.1.4
Parent bin: Cell wall organisation > cellulose > cellulose synthase complex (CSC)
Child terms with annotated genes: Cell wall organisation > cellulose > cellulose synthase complex (CSC) > microtubule-dependent CSC insertion > microtubule-interacting protein (CC) (1); Cell wall organisation > cellulose > cellulose synthase complex (CSC) > microtubule-dependent CSC insertion > regulatory protein (CSI) (2); Cell wall organisation > cellulose > cellulose synthase complex (CSC) > microtubule-dependent CSC insertion > regulatory protein (CMU) (1); Cell wall organisation > cellulose > cellulose synthase complex (CSC) > microtubule-dependent CSC insertion > matrix polysaccharide-trafficking kinesin (FRA) (2)

Cell wall organisation > cellulose > cellulose synthase complex (CSC) > microtubule-dependent CSC insertion > microtubule-interacting protein (CC) (1):
Zosma02g07040

Cell wall organisation > cellulose > cellulose synthase complex (CSC) > microtubule-dependent CSC insertion > regulatory protein (CSI) (2):
Zosma06g04090, Zosma01g09250

Cell wall organisation > cellulose > cellulose synthase complex (CSC) > microtubule-dependent CSC insertion > regulatory protein (CMU) (1):
- Zosma05g11900

Cell wall organisation > cellulose > cellulose synthase complex (CSC) > microtubule-dependent CSC insertion > matrix polysaccharide-trafficking kinesin (FRA) (2):
- Zosma03g23300
- Zosma05g19320
